MapMan bin: Cell division > cell cycle organisation > chromosome segregation > kinetochore proteins > NDC80 outer kinetochore complex > component NDC80
Species: Glycine max
Database: MapMan bin assignment (MapMan store resource 533)
Identifier: 13.2.3.3.2.1
Parent bin: Cell division > cell cycle organisation > chromosome segregation > kinetochore proteins > NDC80 outer kinetochore complex

Genes assigned to this bin (1):
- LOC100804770 (kinetochore protein NDC80 homolog)
